Pathway: Flagellar assembly - Lignipirellula cremea
KEGG pathway lcre02040
Organism: Lignipirellula cremea (Prokaryotes > Bacteria > Planctomycetota > Lignipirellula)
Derived from the reference map by orthology, which does not show that the pathway is active here.
Class: Cellular Processes > Cell motility

Genes
Pla8534_17610: flagellar hook-basal body protein FliE [K02408]
Pla8534_17620: flagellar MS-ring protein [K02409]
fliG_1 (Pla8534_23800): Flagellar motor switch protein FliG [K02410]
fliG_2 (Pla8534_57100): Flagellar motor switch protein FliG [K02410]
yscL (Pla8534_23790): Yop proteins translocation protein L [K02411]
fliI (Pla8534_23780): Flagellum-specific ATP synthase [K02412; EC 7.4.2.8]
Pla8534_23770: Flagellar FliJ protein [K02413]
Pla8534_23750: Flagellar hook-length control protein FliK [K02414]
fliM (Pla8534_70680): Flagellar motor switch protein FliM [K02416]
fliN_1 (Pla8534_11620): Flagellar motor switch protein FliN [K02417]
fliN_2 (Pla8534_54460): Flagellar motor switch protein FliN [K02417]
Pla8534_54470: Flagellar biosynthesis protein, FliO [K02418]
fliP (Pla8534_54480): Flagellar biosynthetic protein FliP precursor [K02419]
fliQ (Pla8534_54490): Flagellar biosynthetic protein FliQ [K02420]
fliR (Pla8534_54500): Flagellar biosynthetic protein FliR [K02421]
flhA (Pla8534_60990): Flagellar biosynthesis protein FlhA [K02400]
flhB (Pla8534_54510): Flagellar biosynthetic protein FlhB [K02401]
Pla8534_20960: flagellar basal body P-ring biosynthesis protein FlgA [K02386]
Pla8534_17590: flagellar basal body rod protein FlgB [K02387]
flgC (Pla8534_17600): Flagellar basal-body rod protein FlgC [K02388]
flgD (Pla8534_15690): Basal-body rod modification protein FlgD [K02389]
flgE_1 (Pla8534_15670): Flagellar hook protein FlgE [K02390]
flgE_2 (Pla8534_26210): Flagellar hook protein FlgE [K02390]
flgG_1 (Pla8534_20940): Flagellar basal-body rod protein FlgG [K02391]
flgG_2 (Pla8534_20950): Flagellar basal-body rod protein FlgG [K02392]
flgH (Pla8534_20970): Flagellar L-ring protein precursor [K02393]
flgI (Pla8534_20980): Flagellar P-ring protein precursor [K02394]
Pla8534_20990: Rod binding protein [K02395]
flgK (Pla8534_21010): Flagellar hook-associated protein 1 [K02396]
flgL (Pla8534_21020): Flagellar hook-associated protein 3 [K02397]
fliD (Pla8534_26440): Flagellar hook-associated protein 2 [K02407]
fliS (Pla8534_26430): Flagellar protein FliS [K02422]
pomA (Pla8534_54430): Chemotaxis protein PomA [K02556]
motB (Pla8534_54440): Motility protein B [K02557]
Pla8534_70660: Anti-sigma-28 factor, FlgM [K02398]
rpoD_1 (Pla8534_11250): RNA polymerase sigma factor RpoD [K03086]
sigA (Pla8534_17300): RNA polymerase sigma factor SigA [K03086]
sigA_1 (Pla8534_23980): RNA polymerase sigma factor SigA [K03086]
sigA_2 (Pla8534_24750): RNA polymerase sigma factor SigA [K03086]
sigA_3 (Pla8534_39250): RNA polymerase sigma factor SigA [K03086]
sigA_4 (Pla8534_54600): RNA polymerase sigma factor SigA [K03086]
rpoN (Pla8534_65050): RNA polymerase sigma-54 factor [K03092]
fliA (Pla8534_61030): RNA polymerase sigma factor FliA [K02405]
